Organism: Pseudidiomarina insulisalsae. Proteins placed by automatic annotation (unreviewed entries).

Member: preQ1 synthase (EC 1.7.1.13). Genes: queF (CWI71_10395, A0A432YC96)
  7-aminomethyl-7-carbaguanine + 2 NADP(+) = 7-cyano-7-carbaguanine + 2 NADPH + 3 H(+) [RHEA:13409]
Member: tRNA-guanosine(34) preQ1 transglycosylase (EC 2.4.2.29). Genes: tgt (CWI71_09805, A0A432YCK4)
  7-aminomethyl-7-carbaguanine + guanosine(34) in tRNA = 7-aminomethyl-7-carbaguanosine(34) in tRNA + guanine [RHEA:24104]
Member: S-adenosylmethionine:tRNA ribosyltransferase-isomerase (EC 2.4.99.17). Genes: queA (CWI71_09800, A0A432YCH3)
  7-aminomethyl-7-carbaguanosine(34) in tRNA + S-adenosyl-L-methionine = epoxyqueuosine(34) in tRNA + adenine + L-methionine + 2 H(+) [RHEA:32155]
Member: epoxyqueuosine reductase (EC 1.17.99.6). Genes: queG (CWI71_01770, A0A432YPH4)
  epoxyqueuosine(34) in tRNA + AH2 = queuosine(34) in tRNA + A + H2O [RHEA:32159]

Pathway: tRNA-queuosine biosynthesis (trna modification) in Pseudidiomarina insulisalsae.
